IMP biosynthesis via salvage pathway in Aquamicrobium aerolatum DSM 21857

Class: Purine metabolism. Proteins placed by automatic annotation (unreviewed entries).

Sub-pathway: IMP from hypoxanthine
Step 1 of 1: hypoxanthine phosphoribosyltransferase (EC 2.4.2.8). Genes: SAMN03080618_02573 (A0A1I3Q982)
  GMP + diphosphate = guanine + 5-phospho-alpha-D-ribose 1-diphosphate [RHEA:25424]
  IMP + diphosphate = hypoxanthine + 5-phospho-alpha-D-ribose 1-diphosphate [RHEA:17973]
